Tetrahydrofolate interconversion in Quisquiliibacterium transsilvanicum

Class: One-carbon metabolism. Proteins placed by automatic annotation (unreviewed entries).

Member: glycine hydroxymethyltransferase (EC 2.1.2.1). Genes: glyA (HNQ70_003461, A0A7W8M9V8)
  (6R)-5,10-methylene-5,6,7,8-tetrahydrofolate + glycine + H2O = (6S)-5,6,7,8-tetrahydrofolate + L-serine [RHEA:15481]
Member: methylenetetrahydrofolate reductase (NADH) (EC 1.5.1.54); methylenetetrahydrofolate reductase [NAD(P)H] (EC 1.5.1.20). Genes: HNQ70_003227 (A0A7W8HJF3)
  (6S)-5-methyl-5,6,7,8-tetrahydrofolate + NAD(+) = (6R)-5,10-methylene-5,6,7,8-tetrahydrofolate + NADH + H(+) [RHEA:19821]
Member: methenyltetrahydrofolate cyclohydrolase (EC 3.5.4.9); methylenetetrahydrofolate dehydrogenase (NADP(+)) (EC 1.5.1.5). Genes: folD (HNQ70_000091, A0A7W8HDL4)
  (6R)-5,10-methenyltetrahydrofolate + H2O = (6R)-10-formyltetrahydrofolate + H(+) [RHEA:23700]
  (6R)-5,10-methylene-5,6,7,8-tetrahydrofolate + NADP(+) = (6R)-5,10-methenyltetrahydrofolate + NADPH [RHEA:22812]
